A KEGG organism pathway
Organism: Bombyx mandarina (wild silkworm) (Eukaryotes > Animals > Insects > Lepidoptera)
Projected from a reference pathway through KEGG orthologs, so not all of it need apply to this organism.

## Interactions and regulation (reference wiring, genes placed by orthology)
Hrs binds TSG101.
Tnpo-SR binds Cpsf6.
Cpsf6 binds Tnpo-SR.
Cdk9 phosphorylates Nelf-A/NELF-B/TH1 and spt4/Spt5.

## Genes
Fur1 (114253028): furin-like protease 1 isoform X1 [K01349; EC 3.4.21.75]
Cdk9 (114246157): cyclin-dependent kinase 9 [K02211; EC 2.7.11.22, 2.7.11.23]
nej (114241737): CREB-binding protein [K04498; EC 2.3.1.48]
Gcn5 (114239725): histone acetyltransferase KAT2A [K06062; EC 2.3.1.48]
114245162: peptidyl-prolyl cis-trans isomerase NIMA-interacting 1-like [K09578; EC 5.2.1.8]
Snr1 (114240494): SWI/SNF-related matrix-associated actin-dependent regulator of chromatin subfamily B member 1 [K11648]
114241644: E3 SUMO-protein ligase RanBP2-like [K12172; EC 2.3.2.-]
Hrs (114240605): hepatocyte growth factor-regulated tyrosine kinase substrate isoform X1 [K12182]
TSG101 (114239497): tumor susceptibility gene 101 protein [K12183]
shrb (114243391): charged multivesicular body protein 4b [K12194]
Vps20 (114240709): charged multivesicular body protein 6-A [K12195]
Vps4 (114246489): vacuolar protein sorting-associated protein 4A [K12196]
ALiX (114246693): programmed cell death 6-interacting protein [K12200]
emb (114244721): exportin-1 [K14290]
114245193: nuclear pore complex protein Nup153-like isoform X1 [K14296]
Cpsf6 (114242754): cleavage and polyadenylation specificity factor subunit CG7185 isoform X1 [K14398]
spt4 (114241463): transcription elongation factor SPT4-A [K15171]
Spt5 (114247062): transcription elongation factor SPT5 [K15172]
Nelf-A (114253140): negative elongation factor A [K15179]
NELF-B (114243890): negative elongation factor B [K15180]
TH1 (114248132): negative elongation factor C/D [K15181]
Su(Tpl) (114248623): RNA polymerase II elongation factor ELL [K15183]
114242618: YEATS domain-containing protein 1/3 [K15187]
CycT (114245650): cyclin T [K15188]
Tnpo-SR (114243574): transportin-3 [K15436]
BicD (114239281): protein bicaudal D isoform X1 [K18739]
114245682: PC4 and SFRS1-interacting protein [K25057]

Name of this pathway: Viral life cycle - HIV-1 - Bombyx mandarina (wild silkworm)
KEGG pathway bman03250
Class: Genetic Information Processing > Information processing in viruses
